Organism: Chlamydomonas reinhardtii
Source: MapMan bin assignment (MapMan 3, JGI v5.5)

ER;stress (1):
CHLRE_16g657850v5

MapMan bin: protein > co-chaperones;protein > targeting > secretory pathway
Parent bin: protein > co-chaperones;protein > targeting
Child terms with annotated genes: protein > co-chaperones;protein > targeting > secretory pathway > ER;stress (1)
